Pathway: Lysine degradation - Fusobacterium necrophorum subsp. funduliforme
KEGG pathway fnf00310
Organism: Fusobacterium necrophorum subsp. funduliforme (Prokaryotes > Bacteria > Fusobacteriota > Fusobacterium)
Genes are placed on KEGG's reference pathway by orthology. The organism may not use every step.
Class: Metabolism > Amino acid metabolism

## Reactions
- Acetoacetyl-CoA => Acetyl-CoA. 2 Acetyl-CoA <=> CoA + Acetoacetyl-CoA (R00238, EC 2.3.1.9). Catalysed by acetyl-CoA C-acetyltransferase: BSQ88_04235.
- L-Lysine <=> (3S)-3,6-Diaminohexanoate (R00461, EC 5.4.3.2). Catalysed by lysine 2,3-aminomutase: ablA (BSQ88_03860).
- (3S)-3,6-Diaminohexanoate <=> (3S,5S)-3,5-Diaminohexanoate (R03275, EC 5.4.3.3). Catalysed by beta-lysine 5,6-aminomutase alpha subunit: BSQ88_03875; beta-lysine 5,6-aminomutase beta subunit: BSQ88_03880.
- (3S,5S)-3,5-Diaminohexanoate <=> (S)-5-Amino-3-oxohexanoic acid. (3S,5S)-3,5-Diaminohexanoate + H2O + NAD+ <=> (S)-5-Amino-3-oxohexanoic acid + Ammonia + NADH + H+ (R03349, EC 1.4.1.11). Catalysed by L-erythro-3,5-diaminohexanoate dehydrogenase: BSQ88_03855.
- (S)-5-Amino-3-oxohexanoic acid => Acetoacetate + L-3-Aminobutyryl-CoA. (S)-5-Amino-3-oxohexanoic acid + Acetyl-CoA <=> L-3-Aminobutyryl-CoA + Acetoacetate (R10564, EC 2.3.1.247). Catalysed by 3-keto-5-aminohexanoate cleavage enzyme: BSQ88_03850.
- L-3-Aminobutyryl-CoA => Crotonoyl-CoA. L-3-Aminobutyryl-CoA <=> Crotonoyl-CoA + Ammonia (R03030, EC 4.3.1.14). Catalysed by 3-aminobutyryl-CoA ammonia-lyase: BSQ88_03845.
- Acetoacetate + Butanoyl-CoA => Acetoacetyl-CoA. Butanoyl-CoA + Acetoacetate <=> Butanoic acid + Acetoacetyl-CoA (R01365, EC 2.8.3.9). Catalysed by acetate CoA/acetoacetate CoA-transferase alpha subunit: BSQ88_01640; acetate CoA/acetoacetate CoA-transferase beta subunit: BSQ88_01645.
- D-Lysine <=> (2R,5S)-2,5-Diaminohexanoate (R02852, EC 5.4.3.3). Catalysed by beta-lysine 5,6-aminomutase alpha subunit: BSQ88_03875; beta-lysine 5,6-aminomutase beta subunit: BSQ88_03880.
